Organism: Sulfurospirillum halorespirans DSM 13726. Proteins placed by automatic annotation (unreviewed entries).

Sub-pathway: dUMP from dCTP (dUTP route)
Step 1 of 2: dCTP deaminase (EC 3.5.4.13). Genes: dcd (SHALO_2900, A0A1D7TNV4)
  dCTP + H2O + H(+) = dUTP + NH4(+) [RHEA:22680]

Pathway: dUMP biosynthesis (pyrimidine metabolism) in Sulfurospirillum halorespirans DSM 13726.
